MapMan bin: Solute transport > primary active transport > P-type ATPase superfamily > P4 family > phospholipid flippase complex
Species: Lotus japonicus
Database: MapMan bin assignment (PLAZA 5.0)
Identifier: 24.1.2.4.1
Parent bin: Solute transport > primary active transport > P-type ATPase superfamily > P4 family
Child terms with annotated genes: Solute transport > primary active transport > P-type ATPase superfamily > P4 family > phospholipid flippase complex > P4-type ATPase component ALA (14); Solute transport > primary active transport > P-type ATPase superfamily > P4 family > phospholipid flippase complex > regulatory component ALIS (5)

Solute transport > primary active transport > P-type ATPase superfamily > P4 family > phospholipid flippase complex > P4-type ATPase component ALA (14):
- Lj1g0016921
- Lj1g0018008
- Lj2g0010204
- Lj2g0015231
- Lj2g0022942
- Lj3g0003296
- Lj3g0007891
- Lj3g0012665
- Lj3g0015673
- Lj3g0025223
- Lj4g0000682
- Lj4g0017500
- Lj4g0018574
- LjContig00102g0008055

Solute transport > primary active transport > P-type ATPase superfamily > P4 family > phospholipid flippase complex > regulatory component ALIS (5):
- Lj1g0006463
- Lj3g0004086
- Lj3g0012590
- Lj3g0020989
- Lj6g0007904
